Cysteine and methionine metabolism - Theileria orientalis
KEGG pathway tot00270
Organism: Theileria orientalis (Eukaryotes > Protists > Alveolates > Apicomplexans)
Derived from the reference map by orthology, which does not show that the pathway is active here.
Class: Metabolism > Amino acid metabolism

Cysteine and methionine are sulfur-containing amino acids. Cysteine is synthesized from serine through different pathways in different organism groups. In bacteria and plants, cysteine is converted from serine (via acetylserine) by transfer of hydrogen sulfide. In animals, methionine-derived homocysteine is used as sulfur source and its condensation product with serine (cystathionine) is converted to cysteine. Cysteine is metabolized to pyruvate in multiple routes. Methionine is an essential amino acid, which animals cannot synthesize. In bacteria and plants, methionine is synthesized from aspartate. S-Adenosylmethionine (SAM), synthesized from methionine and ATP, is a methyl group donor in many important transfer reactions including DNA methylation for regulation of gene expression. SAM may also be used to regenerate methionine in the methionine salvage pathway.

## Methionine degradation (module M00035, partly present)
(1) L-Methionine => S-Adenosyl-L-methionine. Orthophosphate + Diphosphate + S-Adenosyl-L-methionine <=> ATP + L-Methionine + H2O (R00177, EC 2.5.1.6). Catalysed by S-adenosylmethionine synthetase: TOT_040000049.
(2) S-Adenosyl-L-methionine => S-Adenosyl-L-homocysteine. Reaction R04858. No gene is listed for this step.
(3) S-Adenosyl-L-homocysteine => L-Homocysteine. S-Adenosyl-L-homocysteine + H2O <=> Adenosine + L-Homocysteine (R00192, EC 3.13.2.1). Catalysed by adenosylhomocysteinase: TOT_020000636, TOT_030000690.
(4) L-Serine + L-Homocysteine => L-Cystathionine. Reaction R01290. No gene is listed for this step.

## Further reactions
  (S)-2-Aminobutanoate => gamma-L-Glutamyl-L-2-aminobutyrate. ATP + L-Glutamate + (S)-2-Aminobutanoate <=> ADP + Orthophosphate + gamma-L-Glutamyl-L-2-aminobutyrate (R10993, EC 6.3.2.2). Catalysed by glutamate---cysteine ligase catalytic subunit: TOT_030000778, TOT_030000779.
  gamma-L-Glutamyl-L-2-aminobutyrate => Ophthalmate. ATP + gamma-L-Glutamyl-L-2-aminobutyrate + Glycine <=> ADP + Orthophosphate + Ophthalmate (R10994, EC 6.3.2.3). Catalysed by glutathione synthase: TOT_010000245, TOT_010001228.
  3-Sulfino-L-alanine => 3-Sulfinylpyruvate. 3-Sulfino-L-alanine + 2-Oxoglutarate <=> 3-Sulfinylpyruvate + L-Glutamate (R02619, EC 2.6.1.1). Catalysed by aspartate aminotransferase, cytoplasmic: TOT_020000031.
  L-Cysteine <=> Mercaptopyruvate. L-Cysteine + 2-Oxoglutarate <=> Mercaptopyruvate + Glutamate (R00896, EC 2.6.1.1). Catalysed by aspartate aminotransferase, cytoplasmic: TOT_020000031.
  L-Cysteate <=> 3-Sulfopyruvate. L-Cysteate + 2-Oxoglutarate <=> 3-Sulfopyruvate + L-Glutamate (R02433, EC 2.6.1.1). Catalysed by aspartate aminotransferase, cytoplasmic: TOT_020000031.
